# Vitamin B6 metabolism - Brevibacillus aydinogluensis
KEGG pathway bayd00750
Organism: Brevibacillus aydinogluensis (Prokaryotes > Bacteria > Bacilli > Brevibacillus)
Genes are placed on KEGG's reference pathway by orthology. The organism may not use every step.
Only part of this genome's gene assignments is listed here.
Class: Metabolism > Metabolism of cofactors and vitamins

[Reactions]
  D-Ribose 5-phosphate + D-Glyceraldehyde 3-phosphate + L-Glutamine => Pyridoxal phosphate. D-Ribose 5-phosphate + D-Glyceraldehyde 3-phosphate + L-Glutamine <=> Pyridoxal phosphate + L-Glutamate + 3 H2O + Orthophosphate (R10089, EC 4.3.3.6). Catalysed by pyridoxal 5'-phosphate synthase pdxS subunit: pdxS (BSPP4475_20560); pyridoxal 5'-phosphate synthase pdxT subunit: pdxT (BSPP4475_20555).
  O-Phospho-4-hydroxy-L-threonine => 4-Hydroxy-L-threonine. O-Phospho-4-hydroxy-L-threonine + H2O <=> 4-Hydroxy-L-threonine + Orthophosphate (R05086, EC 4.2.3.1). Catalysed by threonine synthase: thrC (BSPP4475_13845).
  Pyridoxal => Pyridoxal phosphate. ATP + Pyridoxal <=> ADP + Pyridoxal phosphate (R00174, EC 2.7.1.35). Catalysed by pyridoxine kinase: pdxK (BSPP4475_06195).
  Pyridoxine => Pyridoxine phosphate. ATP + Pyridoxine <=> ADP + Pyridoxine phosphate (R01909, EC 2.7.1.35). Catalysed by pyridoxine kinase: pdxK.
  Pyridoxamine => Pyridoxamine phosphate. ATP + Pyridoxamine <=> ADP + Pyridoxamine phosphate (R02493, EC 2.7.1.35). Catalysed by pyridoxine kinase: pdxK.

[Modules complete in this genome]
  Pyridoxal phosphate biosynthesis, R5P + glyceraldehyde-3P + glutamine => pyridoxal-P (M00916)
